Organism: Pantoea wallisii. Proteins placed by automatic annotation (unreviewed entries).

Member: chorismate lyase (EC 4.1.3.40). Genes: ubiC (HA48_00315, A0A1X1DES0)
  chorismate = 4-hydroxybenzoate + pyruvate [RHEA:16505]
Member: 4-hydroxybenzoate polyprenyltransferase (EC 2.5.1.39). Genes: ubiA (HA48_00320, A0A1X1DEY5)
  all-trans-octaprenyl diphosphate + 4-hydroxybenzoate = 4-hydroxy-3-(all-trans-octaprenyl)benzoate + diphosphate [RHEA:27782]
Member: 2-methoxy-6-polyprenyl-1,4-benzoquinol methylase (EC 2.1.1.201); demethylmenaquinone methyltransferase (EC 2.1.1.163). Genes: ubiE (HA48_12655, A0A1X1D832)
  a 2-methoxy-6-(all-trans-polyprenyl)benzene-1,4-diol + S-adenosyl-L-methionine = a 5-methoxy-2-methyl-3-(all-trans-polyprenyl)benzene-1,4-diol + S-adenosyl-L-homocysteine + H(+) [RHEA:28286]
  a 2-demethylmenaquinol + S-adenosyl-L-methionine = a menaquinol + S-adenosyl-L-homocysteine + H(+) [RHEA:42640]
Member: 4-hydroxy-3-polyprenylbenzoate decarboxylase (EC 4.1.1.98). Genes: ubiD (HA48_12700, A0A1X1D8H4)
  a 4-hydroxy-3-(all-trans-polyprenyl)benzoate + H(+) = a 2-(all-trans-polyprenyl)phenol + CO2 [RHEA:41680]
Member: 3-demethylubiquinol 3-O-methyltransferase (EC 2.1.1.64); 2-polyprenyl-6-hydroxyphenol methylase (EC 2.1.1.222). Genes: ubiG (HA48_20005, A0A1X1CWQ3)
  a 3-demethylubiquinol + S-adenosyl-L-methionine = a ubiquinol + S-adenosyl-L-homocysteine + H(+) [RHEA:44380]
  a 3-(all-trans-polyprenyl)benzene-1,2-diol + S-adenosyl-L-methionine = a 2-methoxy-6-(all-trans-polyprenyl)phenol + S-adenosyl-L-homocysteine + H(+) [RHEA:31411]
Other members. Genes: ubiF (HA48_21520, A0A1X1CS31), HA48_20435 (A0A1X1CVT1), ubiV (HA48_17675, A0A1X1D1P4), ubiU (HA48_17680, A0A1X1D1Q6), ubiT (HA48_17685, A0A1X1D208), ubiJ (HA48_12660, A0A1X1D848), ubiB (HA48_12665, A0A1X1D856), ubiK (HA48_04015, A0A1X1DCU0)

Pathway: ubiquinone biosynthesis (cofactor biosynthesis) in Pantoea wallisii.
